Phosphotransferase system (PTS) - Vagococcus lutrae
KEGG pathway vlu02060
Organism: Vagococcus lutrae (Prokaryotes > Bacteria > Bacilli > Vagococcus)
The steps and any description are KEGG's general ones. This genome's genes are matched to them by orthology.
Only part of this genome's gene assignments is listed here.
Class: Environmental Information Processing > Membrane transport

Interactions and regulation (reference wiring, genes placed by orthology):
D-Glucose is linked to M2919_06240 [crr] (relation type not given).
M2919_06240 [crr] is linked to D-Glucose 6-phosphate (relation type not given).
pfkB is linked to beta-D-Fructose 1,6-bisphosphate (relation type not given).
Maltose/D-Glucose is linked to the complex of M2919_01040 [malX]/M2919_08585 [malX] + M2919_06240 [crr] (relation type not given).
The complex of M2919_01040 [malX]/M2919_08585 [malX] + M2919_06240 [crr] is linked to Maltose 6'-phosphate/D-Glucose 6-phosphate (relation type not given).
Arbutin/Salicin/Cellobiose is linked to M2919_06240 [crr] (relation type not given).
M2919_06240 [crr] is linked to Arbutin 6-phosphate/Salicin 6-phosphate/6-Phospho-beta-D-glucosyl-(1,4)-D-glucose (relation type not given).
alpha,alpha-Trehalose is linked to the complex of treP + M2919_06240 [crr] (relation type not given).
The complex of treP + M2919_06240 [crr] is linked to alpha,alpha'-Trehalose 6-phosphate (relation type not given).
N-Acetylmuramate is linked to M2919_06240 [crr] (relation type not given).
M2919_06240 [crr] is linked to N-Acetylmuramic acid 6-phosphate (relation type not given).
D-Sorbitol is linked to M2919_05810 [srlB] (relation type not given).
M2919_05810 [srlB] is linked to Sorbitol 6-phosphate (relation type not given).
Cellobiose/Chitobiose is linked to M2919_03410 [celB] (relation type not given).
M2919_03410 [celB] is linked to N,N'-Diacetylchitobiose 6'-phosphate/6-Phospho-beta-D-glucosyl-(1,4)-D-glucose (relation type not given).

Genes:
pfkB (M2919_05605): 1-phosphofructokinase [K00882; EC 2.7.1.56]
M2919_03410: PTS sugar transporter subunit IIC [K02761]
M2919_06240: PTS glucose transporter subunit IIA [K02777; EC 2.7.1.-]
M2919_05810: PTS glucitol/sorbitol transporter subunit IIA [K02781; EC 2.7.1.198]
M2919_01040: PTS transporter subunit EIIC [K02791; EC 2.7.1.199, 2.7.1.208]
M2919_08585: PTS transporter subunit EIIC [K02791; EC 2.7.1.199, 2.7.1.208]
treP (M2919_04720): trehalose PTS system EIIBC or EIIBCA component [K02819; EC 2.7.1.201]
ptsP (M2919_09385): phosphoenolpyruvate-protein phosphotransferase (PTS system enzyme I) [K08483; EC 2.7.3.9]
